Organism: Phytopseudomonas punonensis. Proteins placed by automatic annotation (unreviewed entries).

Sub-pathway: N-formimidoyl-L-glutamate from L-histidine
Step 1 of 3: histidine ammonia-lyase (EC 4.3.1.3). Genes: hutH (SAMN05216288_0975, A0A1M6XMV5)
  L-histidine = trans-urocanate + NH4(+) [RHEA:21232]
Step 2 of 3: urocanate hydratase (EC 4.2.1.49). Genes: hutU (SAMN05216288_0974, A0A1M6XMZ2)
  4-imidazolone-5-propanoate = trans-urocanate + H2O [RHEA:13101]
Step 3 of 3: imidazolonepropionase (EC 3.5.2.7). Genes: hutI (SAMN05216288_0971, A0A1M6XMP0)
  4-imidazolone-5-propanoate + H2O = N-formimidoyl-L-glutamate [RHEA:23660]

Sub-pathway: L-glutamate from N-formimidoyl-L-glutamate (hydrolase route)
Step 1 of 1: formimidoylglutamase (EC 3.5.3.8). Genes: hutG (SAMN05216288_0972, A0A1M6XMF6)
  N-formimidoyl-L-glutamate + H2O = formamide + L-glutamate [RHEA:22492]

Pathway: L-histidine degradation into L-glutamate (amino-acid degradation) in Phytopseudomonas punonensis.
